Styrene degradation - Thalassospira marina
KEGG pathway thac00643
Organism: Thalassospira marina (Prokaryotes > Bacteria > Alphaproteobacteria > Thalassospira)
Projected from a reference pathway through KEGG orthologs, so not all of it need apply to this organism.
Class: Metabolism > Xenobiotics biodegradation and metabolism

## Reactions
  Homogentisate => 4-Maleylacetoacetate. Homogentisate + Oxygen <=> 4-Maleylacetoacetate (R02519, EC 1.13.11.5). Catalysed by homogentisate 1,2-dioxygenase: CSC3H3_21750.
  4-Fumarylacetoacetate => Fumarate + Acetoacetate. Acetoacetate + Fumarate <=> 4-Fumarylacetoacetate + H2O (R01364, EC 3.7.1.2). Catalysed by fumarylacetoacetate (FAA) hydrolase: CSC3H3_21755.
  Phenylacetonitrile => Phenylacetic acid. Phenylacetonitrile + 2 H2O <=> Phenylacetic acid + Ammonia (R07855, EC 3.5.5.1). Catalysed by nitrilase: CSC3H3_06185.

## Other genes on the map
  CSC3H3_10820: 3-oxoadipate--succinyl-CoA transferase subunit
  CSC3H3_10815: 3-oxoadipate--succinyl-CoA transferase subunit
